Pathway: Propanoate metabolism - Mycobacterium cookii
KEGG pathway mcoo00640
Organism: Mycobacterium cookii (Prokaryotes > Bacteria > Actinomycetota > Mycobacterium)
Projected from a reference pathway through KEGG orthologs, so not all of it need apply to this organism.
Class: Metabolism > Carbohydrate metabolism

Propanoyl-CoA metabolism, propanoyl-CoA => succinyl-CoA (module M00741, complete in this genome):
(1) Propanoyl-CoA => (S)-Methylmalonyl-CoA. ATP + Propanoyl-CoA + HCO3- <=> ADP + Orthophosphate + (S)-Methylmalonyl-CoA (R01859, EC 6.4.1.3). Catalysed by acetyl-CoA/propionyl-CoA/long-chain acyl-CoA carboxylase, biotin carboxylase, biotin carboxyl carrier protein: MCOO_44310; acetyl-CoA/propionyl-CoA carboxylase carboxyl transferase subunit: accD6 (MCOO_12840); propionyl-CoA/long-chain acyl-CoA carboxylase carboxyl transferase subunit: MCOO_44360; acyl-CoA carboxylase epsilon subunit: accE5 (MCOO_44350).
(2) (S)-Methylmalonyl-CoA <=> (R)-Methylmalonyl-CoA. (R)-Methylmalonyl-CoA <=> (S)-Methylmalonyl-CoA (R02765, EC 5.1.99.1). Catalysed by methylmalonyl-CoA/ethylmalonyl-CoA epimerase: mce (MCOO_17170).
(3) (R)-Methylmalonyl-CoA <=> Succinyl-CoA (R00833, EC 5.4.99.2). Catalysed by methylmalonyl-CoA mutase: mutA (MCOO_05460), mutB (MCOO_05470); methylmalonyl-CoA mutase, N-terminal domain: MCOO_13340; methylmalonyl-CoA mutase, C-terminal domain: MCOO_13330.

Further reactions:
- Propanoyl-CoA <=> Propenoyl-CoA. Propanoyl-CoA + Oxygen <=> Propenoyl-CoA + Hydrogen peroxide (R12356, EC 1.3.3.6). Catalysed by acyl-CoA oxidase: MCOO_13690.
- Propenoyl-CoA <=> 3-Hydroxypropionyl-CoA. 3-Hydroxypropionyl-CoA <=> Propenoyl-CoA + H2O (R03045, EC 4.2.1.17). Catalysed by enoyl-CoA hydratase: echA8 (MCOO_20740), echA14 (MCOO_15560), echA12_1 (MCOO_05210), echA17 (MCOO_48680); 3-hydroxyacyl-CoA dehydrogenase / enoyl-CoA hydratase / 3-hydroxybutyryl-CoA epimerase: MCOO_23660.
- 3-Oxopropanoate => Acetyl-CoA. 3-Oxopropanoate + CoA + NAD+ <=> Acetyl-CoA + CO2 + NADH + H+ (R00705, EC 1.2.1.18, 1.2.1.27). Catalysed by malonate-semialdehyde dehydrogenase (acetylating) / methylmalonate-semialdehyde dehydrogenase: mmsA (MCOO_42470).
- 3-Oxopropanoate => Acetyl-CoA. 3-Oxopropanoate + CoA + NADP+ <=> Acetyl-CoA + CO2 + NADPH + H+ (R00706, EC 1.2.1.18). Catalysed by malonate-semialdehyde dehydrogenase (acetylating) / methylmalonate-semialdehyde dehydrogenase: mmsA.
- 2-Methylcitrate => (Z)-But-2-ene-1,2,3-tricarboxylate. 2-Methylcitrate <=> (Z)-But-2-ene-1,2,3-tricarboxylate + H2O (R04424, EC 4.2.1.79). Catalysed by 2-methylcitrate dehydratase: MCOO_00240, MCOO_19970.
- (2S,3R)-3-Hydroxybutane-1,2,3-tricarboxylate <=> Succinate. (2S,3R)-3-Hydroxybutane-1,2,3-tricarboxylate <=> Pyruvate + Succinate (R00409, EC 4.1.3.30). Catalysed by methylisocitrate lyase: prpB (MCOO_19960).
- Propanoyl-CoA <=> Propionyladenylate. Propionyladenylate + CoA <=> AMP + Propanoyl-CoA (R00926, EC 6.2.1.1). Catalysed by acetyl-CoA synthetase: acsA (MCOO_28210).
- Propionyladenylate <=> Propanoate. ATP + Propanoate <=> Diphosphate + Propionyladenylate (R01354, EC 6.2.1.1). Catalysed by acetyl-CoA synthetase: acsA.
- Propanoyl phosphate <=> Propanoyl-CoA. Propanoyl-CoA + Orthophosphate <=> Propanoyl phosphate + CoA (R00921, EC 2.3.1.8). Catalysed by phosphate acetyltransferase: pta (MCOO_37850).
- Thiamin diphosphate + 2-Oxobutanoate => 2-(alpha-Hydroxypropyl)thiamine diphosphate. 2-Oxobutanoate + Thiamin diphosphate <=> 2-(alpha-Hydroxypropyl)thiamine diphosphate + CO2 (R10996, EC 1.2.4.4). Catalysed by 2-oxoisovalerate dehydrogenase E1 component subunit alpha: bkdA (MCOO_15590); 2-oxoisovalerate dehydrogenase E1 component subunit beta: bkdB (MCOO_15580).
- 2-(alpha-Hydroxypropyl)thiamine diphosphate + Enzyme N6-(lipoyl)lysine <=> Enzyme N6-(S-propyldihydrolipoyl)lysine + Thiamin diphosphate (R10997, EC 1.2.4.4). Catalysed by 2-oxoisovalerate dehydrogenase E1 component subunit alpha: bkdA; 2-oxoisovalerate dehydrogenase E1 component subunit beta: bkdB.
- Enzyme N6-(S-propyldihydrolipoyl)lysine => Enzyme N6-(dihydrolipoyl)lysine + Propanoyl-CoA. Propanoyl-CoA + Enzyme N6-(dihydrolipoyl)lysine <=> CoA + Enzyme N6-(S-propyldihydrolipoyl)lysine (R10998, EC 2.3.1.168). Catalysed by 2-oxoisovalerate dehydrogenase E2 component (dihydrolipoyl transacylase): bkdC (MCOO_15570).
- Enzyme N6-(dihydrolipoyl)lysine => Enzyme N6-(lipoyl)lysine. Enzyme N6-(dihydrolipoyl)lysine + NAD+ <=> Enzyme N6-(lipoyl)lysine + NADH + H+ (R07618, EC 1.8.1.4). Catalysed by dihydrolipoyl dehydrogenase: lpdC (MCOO_39000).
- Propanoate <=> Propanoyl phosphate. ATP + Propanoate <=> ADP + Propanoyl phosphate (R01353, EC 2.7.2.1). Catalysed by acetate kinase: ackA (MCOO_37860).
- beta-Alanine <=> 3-Oxopropanoate. beta-Alanine + 2-Oxoglutarate <=> 3-Oxopropanoate + L-Glutamate (R00908, EC 2.6.1.19). Catalysed by 4-aminobutyrate aminotransferase / (S)-3-amino-2-methylpropionate transaminase / 5-aminovalerate transaminase: gabT (MCOO_03470).
- Acetyl-CoA => Malonyl-CoA. ATP + Acetyl-CoA + HCO3- <=> ADP + Orthophosphate + Malonyl-CoA (R00742, EC 6.4.1.2). Catalysed by acetyl-CoA carboxylase biotin carboxyl carrier protein: MCOO_45190; acetyl-CoA/propionyl-CoA/long-chain acyl-CoA carboxylase, biotin carboxylase, biotin carboxyl carrier protein: MCOO_44310; acetyl-CoA/propionyl-CoA carboxylase carboxyl transferase subunit: accD6.
- (S)-Methylmalonate semialdehyde => Propanoyl-CoA. (S)-Methylmalonate semialdehyde + CoA + NAD+ <=> Propanoyl-CoA + CO2 + NADH + H+ (R00935, EC 1.2.1.27). Catalysed by malonate-semialdehyde dehydrogenase (acetylating) / methylmalonate-semialdehyde dehydrogenase: mmsA.
- Succinate <=> Succinyl-CoA. ATP + Succinate + CoA <=> ADP + Orthophosphate + Succinyl-CoA (R00405, EC 6.2.1.5). Catalysed by succinyl-CoA synthetase alpha subunit: sucD (MCOO_22550); succinyl-CoA synthetase beta subunit: sucC (MCOO_22560).

Compounds on the reference map, across all species:
Acetyl-CoA; Succinate; Thiamin diphosphate; Malonyl-CoA; Succinyl-CoA; beta-Alanine; Propanoyl-CoA; 2-Oxobutanoate; Glycerone phosphate; Propanoate; (S)-Lactate; 3-Oxopropanoate; (S)-Lactaldehyde; Propanal; Acrylic acid; Methylglyoxal; Propane-1,2-diol; (S)-Methylmalonyl-CoA; Propynoate; Lactoyl-CoA; Propenoyl-CoA; 3-Hydroxypropanoate; (R)-Methylmalonyl-CoA; Methylmalonate; 2-Methylcitrate; beta-Alanyl-CoA; Propanoyl phosphate; (Z)-But-2-ene-1,2,3-tricarboxylate; (2S,3R)-3-Hydroxybutane-1,2,3-tricarboxylate; Hydroxyacetone; 3-Hydroxypropionyl-CoA; Propane-1-ol; Propionyladenylate; 2-Hydroxybutanoic acid; 3-Oxopropionyl-CoA; (S)-Methylmalonate semialdehyde; Enzyme N6-(lipoyl)lysine; Enzyme N6-(dihydrolipoyl)lysine; 2-(alpha-Hydroxypropyl)thiamine diphosphate; Enzyme N6-(S-propyldihydrolipoyl)lysine; 2-Methyl-trans-aconitate

Modules complete in this genome:
- Propanoyl-CoA metabolism, propanoyl-CoA => succinyl-CoA (M00741)

Related pathways:
- Glycolysis / Gluconeogenesis; Citrate cycle (TCA cycle); Glycine, serine and threonine metabolism; Cysteine and methionine metabolism; Valine, leucine and isoleucine degradation; beta-Alanine metabolism; Pyruvate metabolism; C5-Branched dibasic acid metabolism; Pantothenate and CoA biosynthesis
